DNA replication in Staphylococcus piscifermentans

Class: Genetic information processing. Proteins placed by automatic annotation (unreviewed entries).

Member: ribonucleoside-diphosphate reductase (EC 1.17.4.1). Genes: nrdF (SPI02_03590, A0A239UCY9), SPI02_03600 (A0A239UDE4)
  a 2'-deoxyribonucleoside 5'-diphosphate + [thioredoxin]-disulfide + H2O = a ribonucleoside 5'-diphosphate + [thioredoxin]-dithiol [RHEA:23252]
